Glyoxylate and dicarboxylate metabolism in Corynebacterium provencense DSM 101074
Subsystem of AGORA2 Corynebacterium provencense DSM 101074, a genome-scale metabolic model of Corynebacterium provencense DSM 101074, version 2.01. It holds 7 reactions and 8 genes.

reaction | equation | compartment | EC | gene rule | PMID
Formate Dehydrogenase | Formate + NAD+ → CO2 + NADH | cytosol | 1.2.1.2 | BN3906_RS03630 | -
Glyoxylate synthase, reversible | CoA + H+ + L-malate ⇌ Acetyl-CoA + glyoxylate + H2O | cytosol | 2.3.3.9 | BN3906_RS10270 | -
Glyoxylate Oxidase | glyoxylate + H2O + NAD+ → 2 H+ + NADH + oxalate(2-) | cytosol | - | BN3906_RS01700 or BN3906_RS06255 or BN3906_RS11435 or BN3906_RS04925 or BN3906_RS02050 | -
Glycolate oxidase | glycolate + O2 → glyoxylate + Hydrogen peroxide | cytosol | 1.1.3.15 | BN3906_RS11360 | -
Glycolate oxidase | glycolate + Ubiquinone-8 → glyoxylate + Ubiquinol-8 | cytosol | 1.1.3.15 | BN3906_RS11360 | -
Glycolate oxidase | glycolate + Menaquinone 8 → glyoxylate + Menaquinol 8 | cytosol | 1.1.3.15 | BN3906_RS11360 | -
Glycolate oxidase | 2-Demethylmenaquinone 8 + glycolate → 2-Demethylmenaquinol 8 + glyoxylate | cytosol | 1.1.3.15 | BN3906_RS11360 | -